Prostaglandin biosynthesis in Sesamum indicum

Class: Lipid metabolism. Proteins placed by automatic annotation (unreviewed entries).

Member: prostaglandin-E synthase (EC 5.3.99.3). Genes: LOC105159356 (A0A6I9T345), LOC105165991 (A0A6I9TQM8)
  prostaglandin H2 = prostaglandin E2 [RHEA:12893]
  prostaglandin H2 = (12S)-hydroxy-(5Z,8E,10E)-heptadecatrienoate + malonaldehyde [RHEA:48644]
